Organism: Vigna unguiculata. Proteins placed by automatic annotation (unreviewed entries).

Member: phosphoenolpyruvate carboxykinase (ATP) (EC 4.1.1.49). Genes: DEO72_LG2g2260 (A0A4D6KZZ9), DEO72_LG4g1722 (A0A4D6LPB3)
  oxaloacetate + ATP = phosphoenolpyruvate + ADP + CO2 [RHEA:18617]

Pathway: gluconeogenesis (carbohydrate biosynthesis) in Vigna unguiculata.
